# Lipid metabolism > glycerolipid biosynthesis > phosphatidylethanolamine > mitochondrial phosphatidylserine decarboxylation pathway

Organism: Trochodendron aralioides
Source: MapMan bin assignment (PLAZA 5.0)

Lipid metabolism > glycerolipid biosynthesis > phosphatidylethanolamine > mitochondrial phosphatidylserine decarboxylation pathway > phosphatidylserine-transfer-dependent route (2):
- TAR633G2552
- TAR636G0304

Lipid metabolism > glycerolipid biosynthesis > phosphatidylethanolamine > mitochondrial phosphatidylserine decarboxylation pathway > membrane juxtaposition-dependent route (5):
- TAR623G1264
- TAR381G0940
- TAR381G1578
- TAR381G0204
- TAR628G0297

Lipid metabolism > glycerolipid biosynthesis > phosphatidylethanolamine > mitochondrial phosphatidylserine decarboxylation pathway > phosphatidylserine decarboxylase (1):
TAR713G0001

Identifier: 5.2.4.3
Parent bin: Lipid metabolism > glycerolipid biosynthesis > phosphatidylethanolamine
Child terms with annotated genes: Lipid metabolism > glycerolipid biosynthesis > phosphatidylethanolamine > mitochondrial phosphatidylserine decarboxylation pathway > phosphatidylserine-transfer-dependent route (2); Lipid metabolism > glycerolipid biosynthesis > phosphatidylethanolamine > mitochondrial phosphatidylserine decarboxylation pathway > membrane juxtaposition-dependent route (5); Lipid metabolism > glycerolipid biosynthesis > phosphatidylethanolamine > mitochondrial phosphatidylserine decarboxylation pathway > phosphatidylserine decarboxylase (1)
